Organism: Helicobacter cetorum MIT 00-7128. Proteins placed by automatic annotation (unreviewed entries).

Sub-pathway: L-tryptophan from chorismate
Step 1 of 5: anthranilate synthase (EC 4.1.3.27). Genes: HCW_02000 (I0EL66)
  chorismate + L-glutamine = anthranilate + pyruvate + L-glutamate + H(+) [RHEA:21732]
Step 2 of 5: anthranilate phosphoribosyltransferase (EC 2.4.2.18). Genes: trpD (HCW_01990, I0EL64)
  N-(5-phospho-beta-D-ribosyl)anthranilate + diphosphate = 5-phospho-alpha-D-ribose 1-diphosphate + anthranilate [RHEA:11768]
Step 4 of 5: indole-3-glycerol-phosphate synthase (EC 4.1.1.48). Genes: HCW_05005 (I0EMU9)
  1-(2-carboxyphenylamino)-1-deoxy-D-ribulose 5-phosphate + H(+) = (1S,2R)-1-C-(indol-3-yl)glycerol 3-phosphate + CO2 + H2O [RHEA:23476]
Step 4 of 5: indole-3-glycerol-phosphate synthase (EC 4.1.1.48); phosphoribosylanthranilate isomerase (EC 5.3.1.24). Genes: trpC (HCW_01985, I0EL63)
  1-(2-carboxyphenylamino)-1-deoxy-D-ribulose 5-phosphate + H(+) = (1S,2R)-1-C-(indol-3-yl)glycerol 3-phosphate + CO2 + H2O [RHEA:23476]
  N-(5-phospho-beta-D-ribosyl)anthranilate = 1-(2-carboxyphenylamino)-1-deoxy-D-ribulose 5-phosphate [RHEA:21540]
Step 5 of 5: tryptophan synthase (EC 4.2.1.20). Genes: trpA (HCW_01975, I0EL61), trpB (HCW_01980, I0EL62)
  (1S,2R)-1-C-(indol-3-yl)glycerol 3-phosphate + L-serine = D-glyceraldehyde 3-phosphate + L-tryptophan + H2O [RHEA:10532]

Pathway: L-tryptophan biosynthesis (amino-acid biosynthesis) in Helicobacter cetorum MIT 00-7128.
